Organism: Stutzerimonas zhaodongensis. Proteins placed by automatic annotation (unreviewed entries).

Sub-pathway: carbamoyl phosphate from L-arginine
Step 1 of 2: arginine deiminase (EC 3.5.3.6). Genes: arcA (EA797_01715, A0A3M2HX65)
  L-arginine + H2O = L-citrulline + NH4(+) [RHEA:19597]

Pathway: L-arginine degradation via ADI pathway (amino-acid degradation) in Stutzerimonas zhaodongensis.
